Path2Models BMID000000140419: Selenocompound metabolism
Organism: Phaeodactylum tricornutum (strain CCAP 1055/1)
14 reactions and 13 genes.
The model assigns no subsystems; reactions are grouped by the KEGG pathway of their KEGG reaction, so a group may be only a fragment of its pathway. Arrows are two-way because the pipeline did not curate directions.

1. Hydrogen selenide:NADP+ oxidoreductase, EC 1.8.1.2, 1.8.1.9
   2 H(+) + 3 H2O + 3 NADP(+) + hydrogen selenide <-> 5 H(+) + selenous acid + 3 NADPH  (intracellular)
   Genes: PHATRDRAFT_51055
   KEGG R03596

2. ATP:selenide, water phosphotransferase, EC 2.7.9.3
   H2O + ATP + hydrogen selenide <-> H(+) + selenophosphate + AMP + phosphate  (intracellular)
   Genes: PHATRDRAFT_48952
   KEGG R03595

3. selenophosphate:O-phospho-L-seryl-tRNA(Sec) selenium transferase, EC 2.9.1.2
   selenophosphate + H2O + O-Phosphoseryl-tRNA(Sec) <-> 2 phosphate + L-selenocysteinyl-tRNA(Sec)  (intracellular)
   Genes: PHATRDRAFT_26649
   KEGG R08224

4. L-methionine:methylselenopyruvate aminotransferase, EC 2.6.1.-
   Se-methyl-L-selenocysteine zwitterion + 4-methylthio-2-oxobutanoate <-> Methylselenopyruvate + L-methionine zwitterion  (intracellular)
   Genes: PHATRDRAFT_10073 or PHATR_10257
   KEGG R09373

5. L-seryl-tRNA(Sec) kinase, EC 2.7.1.164
   ATP + L-seryl-tRNA(Sec) <-> O-Phosphoseryl-tRNA(Sec) + ADP  (intracellular)
   Genes: PHATRDRAFT_41418
   KEGG R08223

6. L-selenocysteine selenide-lyase (L-alanine-forming), EC 4.4.1.16
   H(+) + L-alanine zwitterion + an oxidized electron acceptor + hydrogen selenide <-> AH2 + L-selenocysteine zwitterion  (intracellular)
   Genes: sufS
   KEGG R03599

7. O-phosphorylhomoserine:selenocysteine Se-(3-amino-3-carboxypropyl)transferase, EC 2.5.1.-, 2.5.1.48
   H(+) + O-phosphonato-L-homoserine(2-) + L-selenocysteine zwitterion <-> H(+) + L-selenocystathionine + phosphate  (intracellular)
   Genes: PHATRDRAFT_49903
   KEGG R04944

8. O4-succinyl-L-homoserine:L-selenocysteine Se-(3-amino-3-carboxypropyl)transferase, EC 2.5.1.48
   H(+) + L-selenocystathionine + succinate(2-) <-> L-selenocysteine zwitterion + O-succinyl-L-homoserinate(1-)  (intracellular)
   Genes: PHATRDRAFT_49903
   KEGG R04946

9. ATP:selenate adenylyltransferase, EC 2.7.7.4
   2 H(+) + selenic acid + ATP <-> 2 H(+) + diphosphate(3-) + adenosine 5'-phosphoselenate  (intracellular)
   Genes: PHATRDRAFT_19901 or PHATRDRAFT_42282
   KEGG R04929

10. Selenomethionine:tRNAMet ligase (AMP-forming), EC 6.1.1.10
   diphosphate(3-) + AMP + Sem-tRNA(Met) <-> L-selenomethionine + ATP + tRNA(Met)  (intracellular)
   Genes: PHATRDRAFT_26837
   KEGG R04773

11. Selenomethionine methanethiol-lyase (deaminating), EC 4.4.1.1, 4.4.1.11
   NH4(+) + 2-oxobutanoate + methylselenol <-> L-selenomethionine + H2O  (intracellular)
   Genes: PHATRDRAFT_15917
   KEGG R04770

12. 5-methyltetrahydropteroyltri-L-glutamate:L-selenohomocysteine Se-methyltransferase, EC 2.1.1.13, 2.1.1.14
   5 H(+) + L-selenomethionine + tetrahydropteroyltri-L-glutamate(4-) <-> 5 H(+) + selenohomocysteine + 5-methyltetrahydropteroyltri-L-glutamate(4-)  (intracellular)
   Genes: METH
   KEGG R09365

13. Se-methyl-L-selenocysteine methaneselenol-lyase (deaminating; pyruvate-forming), EC 4.4.1.16
   H2O + Se-methyl-L-selenocysteine zwitterion <-> NH4(+) + pyruvate + methylselenol  (intracellular)
   Genes: sufS
   KEGG R09366

14. methaneselenol:NADP+ oxidoreductase, EC 1.8.1.9
   2 H2O + 2 NADP(+) + methylselenol <-> 2 H(+) + Methylselenic acid + 2 NADPH  (intracellular)
   Genes: PHATRDRAFT_51055
   KEGG R09372

Genes: PHATRDRAFT_51055, PHATRDRAFT_48952, PHATRDRAFT_26837, PHATRDRAFT_10073, PHATR_10257, PHATRDRAFT_41418, PHATRDRAFT_26649, PHATRDRAFT_15917, PHATRDRAFT_49903, sufS, PHATRDRAFT_19901, PHATRDRAFT_42282, METH